Organism: Mus musculus
Source: Rat Genome Database disease ontology annotations
Evidence codes: ISO sequence orthology

Genes annotated directly (3):
- Clcn5 (chloride channel, voltage-sensitive 5): ISO from ClinVar
- Gatm (glycine amidinotransferase (L-arginine:glycine amidinotransferase)): ISO from ClinVar PMID:25741868
- Wdr72 (WD repeat domain 72): ISO from ClinVar PMID:19853237

Further genes annotated to more specific terms (10):
Fgf23, Bglap, Pth, Slc34a1, Slc34a3, Phex, Enpp1, Dmp1, Vdr, Fam20c

Disease: Familial Hypophosphatemia
An inherited condition of abnormally low serum levels of PHOSPHATES (below 1 mg/liter) which can occur in a number of genetic diseases with defective reabsorption of inorganic phosphorus by the PROXIMAL RENAL TUBULES. This leads to phosphaturia, HYPOPHOSPHATEMIA, and disturbances of cellular and organ functions such as those in X-LINKED HYPOPHOSPHATEMIC RICKETS; OSTEOMALACIA; and FANCONI SYNDROME.
Identifier: DOID:9007740
Synonyms: Familial Hypophosphatemias; Hyperphosphaturia; Phosphate Diabetes; Phosphaturia
Parent terms: is a hypophosphatemia; is a renal tubular transport disease; is a metal metabolism disorder
Child terms with annotated genes: Familial Hypophosphatemic Rickets (11)
